# Bacterial secretion system - Bosea vaviloviae
KEGG pathway bvv03070
Organism: Bosea vaviloviae (Prokaryotes > Bacteria > Alphaproteobacteria > Allobosea)
Projected from a reference pathway through KEGG orthologs, so not all of it need apply to this organism.
Class: Environmental Information Processing > Membrane transport

Gram-negative bacteria secrete a wide range of proteins whose functions include biogenesis of organelles, such as pilli and flagella, nutrient acquisition, virulence, and efflux of drugs and other toxins. Six distinct secretion systems have been shown to mediate protein export through the inner and outer membranes of Gram-negative bacteria. These pathways are highly conserved throughout the Gram-negative bacterial species. In Gram-positive bacteria, secreted proteins are commonly translocated across the single membrane by the Sec pathway or the two-arginine (Tat) pathway.

Genes:
  BHK69_21445: channel protein TolC [K12340]
  BHK69_22105: protein-export membrane protein SecD [K12257]
  BHK69_22100: protein-export membrane protein SecF [K03074]
  BHK69_23215: preprotein translocase subunit SecE [K03073]
  BHK69_20115: preprotein translocase subunit SecG [K03075]
  BHK69_23040: preprotein translocase subunit SecY [K03076]
  BHK69_22110: preprotein translocase subunit YajC [K03210]
  BHK69_05245: membrane protein insertase YidC [K03217]
  BHK69_01385: preprotein translocase subunit SecA [K03070; EC 7.4.2.8]
  BHK69_04425: signal recognition particle-docking protein FtsY [K03110]
  BHK69_04655: protein-export chaperone SecB [K03071]
  BHK69_26425: signal recognition particle protein [K03106; EC 3.6.5.4]
  BHK69_22150: preprotein translocase subunit TatA [K03116]
  BHK69_22145: twin arginine-targeting protein translocase TatB [K03117]
  BHK69_22140: twin arginine-targeting protein translocase TatC [K03118]
  BHK69_31010: conjugal transfer protein TrbC [K03197]
  BHK69_31015: conjugal transfer protein [K03198]
  BHK69_31055: P-type conjugative transfer protein VirB9 [K03204]
  BHK69_31045: conjugal transfer protein TrbL [K03201]
  BHK69_31050: type VI secretion protein [K03203]
  BHK69_31060: conjugal transfer protein [K03195]
  BHK69_31020: type VI secretion protein [K03199; EC 7.4.2.8]
  BHK69_31065: P-type DNA transfer ATPase VirB11 [K03196; EC 7.4.2.8]
  BHK69_31070: conjugal transfer protein TraG [K03205; EC 7.4.2.8]
  BHK69_16150: hypothetical protein [K11904]
  BHK69_16130: hypothetical protein [K11903]
  BHK69_16180: type VI secretion protein [K11891]
  BHK69_16185: hypothetical protein [K11892]
  BHK69_16110: ClpV1 family T6SS ATPase [K11907]
